Lipoprotein biosynthesis (N-acyl transfer) in Roseitalea porphyridii

Class: Protein modification. Proteins placed by automatic annotation (unreviewed entries).

Member: apolipoprotein N-acyltransferase (EC 2.3.1.269). Genes: lnt (E0E05_03080, A0A4P6UX69)
  N-terminal S-1,2-diacyl-sn-glyceryl-L-cysteinyl-[lipoprotein] + a glycerophospholipid = N-acyl-S-1,2-diacyl-sn-glyceryl-L-cysteinyl-[lipoprotein] + a 2-acyl-sn-glycero-3-phospholipid + H(+) [RHEA:48228]
